Bacterial chemotaxis - Pseudomonas bubulae
KEGG pathway pbub02030
Organism: Pseudomonas bubulae (Prokaryotes > Bacteria > other Gammaproteobacteria > Pseudomonas)
Projected from a reference pathway through KEGG orthologs, so not all of it need apply to this organism.
Only part of this genome's gene assignments is listed here.
Class: Cellular Processes > Cell motility

[Interactions and regulation (reference wiring, genes placed by orthology)]
* The complex of fliN + fliM + fliG acts indirectly on the complex of motA + motB/motD.
* D-Ribose activates V6B39_17275 [rbsB]/V6B39_18520 [rbsB].

[Genes]
* fliG (V6B39_19325): flagellar motor switch protein FliG [K02410]
* fliM (V6B39_19280): flagellar motor switch protein FliM [K02416]
* fliN (V6B39_19275): flagellar motor switch protein FliN [K02417]
* motA (V6B39_01745): flagellar motor stator protein MotA [K02556]
* motB (V6B39_01740): chemotaxis protein MotB [K02557]
* motD (V6B39_19150): chemotaxis protein MotB [K02557]
* V6B39_03445: methyl-accepting chemotaxis protein [K03406]
* V6B39_17275: sugar ABC transporter substrate-binding protein [K10439]
* V6B39_18520: sugar ABC transporter substrate-binding protein [K10439]
